A KEGG organism pathway
Organism: Amycolatopsis roodepoortensis (Prokaryotes > Bacteria > Actinomycetota > Amycolatopsis)
Genes are placed on KEGG's reference pathway by orthology. The organism may not use every step.

## Reactions
* L-Tyrosine <=> 3-(4-Hydroxyphenyl)pyruvate. L-Tyrosine + 2-Oxoglutarate <=> 3-(4-Hydroxyphenyl)pyruvate + L-Glutamate (R00734, EC 2.6.1.9). Catalysed by histidinol-phosphate aminotransferase: NQK81_00955, cobC (NQK81_14600), hisC (NQK81_27145), NQK81_38360.
* Prephenate => 3-(4-Hydroxyphenyl)pyruvate. Prephenate + NAD+ <=> 3-(4-Hydroxyphenyl)pyruvate + CO2 + NADH + H+ (R01728, EC 1.3.1.12). Catalysed by prephenate dehydrogenase: NQK81_15525, NQK81_27405.

This pathway is Novobiocin biosynthesis - Amycolatopsis roodepoortensis.
KEGG pathway aroo00401
Class: Metabolism > Biosynthesis of other secondary metabolites
